Lysine metabolism in Collinsella aerofaciens ERR1022416
Subsystem of AGORA2 Collinsella aerofaciens ERR1022416, a genome-scale metabolic model of Collinsella aerofaciens ERR1022416, version 2.01. It holds 6 reactions and 4 genes.

1. N-acetyl-L,L-diaminopimelate deacetylase (DAPDA), EC 3.5.1.47
   H2O + N6-Acetyl-LL-2,6-diaminoheptanedioate <=> LL-2,6-Diaminoheptanedioate + Acetate  (cytosol)
   Genes: ERR1022416.contigs.RAST.CDS.1188 or ERR1022416.contigs.RAST.CDS.121 or ERR1022416.contigs.RAST.CDS.251

2. diaminopimelate decarboxylase (DAPDC), EC 4.1.1.20
   meso-2,6-Diaminoheptanedioate + H+ => CO2 + L-lysine  (cytosol)
   Genes: ERR1022416.contigs.RAST.CDS.120

3. dihydrodipicolinate synthase (DHDPS), EC 4.3.3.7
   L-Aspartate 4-semialdehyde + Pyruvate => 2,3-Dihydrodipicolinate + 2 H2O + H+  (cytosol)

4. dihydrodipicolinate reductase (NADPH) (DHDPRy), EC 1.3.1.26
   2,3-Dihydrodipicolinate + H+ + NADPH => NADP+ + 2,3,4,5-Tetrahydrodipicolinate  (cytosol)

5. 2,3,4,5-Tetrahydrodipicolinate conversion to L-2-Amino-6-oxopimelate (spontaneous) (L2A6OD2s)
   H2O + H+ + 2,3,4,5-Tetrahydrodipicolinate => L-2-Amino-6-oxopimelate  (cytosol)

6. L-2-Amino-6-oxopimelate conversion to 2,3,4,5-Tetrahydrodipicolinate (spontaneous) (L2A6ODs)
   L-2-Amino-6-oxopimelate => H2O + H+ + 2,3,4,5-Tetrahydrodipicolinate  (cytosol)